# RNA polymerase - Leuresthes tenuis (California grunion)
KEGG pathway ltu03020
Organism: Leuresthes tenuis (California grunion) (Eukaryotes > Animals > Fishes > other Teleostei)
Projected from a reference pathway through KEGG orthologs, so not all of it need apply to this organism.
Only part of this genome's gene assignments is listed here.
Class: Genetic Information Processing > Transcription

Genes:
- polr1h (140275392): DNA-directed RNA polymerase I subunit RPA12 [K03000]
- polr1b (140313336): DNA-directed RNA polymerase I subunit RPA2 [K03002; EC 2.7.7.6]
- polr1f (140275306): DNA-directed RNA polymerase I subunit RPA43 [K03004]
- polr1e (140304604): DNA-directed RNA polymerase I subunit RPA49 [K03005]
- polr2a (140281908): DNA-directed RNA polymerase II subunit RPB1 [K03006; EC 2.7.7.6]
- polr2l (140301968): DNA-directed RNA polymerases I, II, and III subunit RPABC5 [K03007]
- polr2j (140302834): DNA-directed RNA polymerase II subunit RPB11 [K03008]
- polr2k (140274979): DNA-directed RNA polymerases I, II, and III subunit RPABC4 [K03009]
- polr2eb (140312120): DNA-directed RNA polymerases I, II, and III subunit RPABC1 [K03013]
- polr2f (140272917): DNA-directed RNA polymerases I, II, and III subunit RPABC2 [K03014]
- polr2h (140311289): DNA-directed RNA polymerases I, II, and III subunit RPABC3 [K03016]
- polr3k (140272795): DNA-directed RNA polymerase III subunit RPC11 [K03019]
- polr1d (140318346): DNA-directed RNA polymerases I and III subunit RPAC2 [K03020]
- polr3b (140306948): DNA-directed RNA polymerase III subunit RPC2 [K03021; EC 2.7.7.6]
- polr3h (140273318): DNA-directed RNA polymerase III subunit RPC8 [K03022]
- polr3f (140305237): DNA-directed RNA polymerase III subunit RPC6 [K03025]
- polr1c (140313447): DNA-directed RNA polymerases I and III subunit RPAC1 [K03027]
- polr3e (140278146): DNA-directed RNA polymerase III subunit RPC5 [K14721]
- polr2m (140301883): DNA-directed RNA polymerase II subunit GRINL1A [K21987]
- crcp (140280071): DNA-directed RNA polymerase III subunit RPC9 [K25304]
